Organism: Mus musculus (translated from human by orthology)
Evidence: text mining, prediction, high-throughput screens or automatic expansion of pathway diagrams; not curated as such by hand

Text-mined or predicted regulation:
1. Transcription factors without a cited paper, each regulates transcription of [this gene product]: Egr1, Ets1, Foxa1, Hnf4a, Tfap2c [PAZAR, DoRothEA confidence D]; Esr2, Zhx2 [ReMap, DoRothEA confidence D]; Mitf [ARACNe-GTEx, PAZAR, DoRothEA confidence D]

Target: AK157302
Identifier: I3ITR1